IRE1alpha activates chaperones

Organism: Drosophila melanogaster
Source: Reactome R-DME-381070; GO: IRE1-mediated unfolded protein response (GO:0036498)

Inferred computationally, by protein orthology, from the curated human pathway; names of forms and residue numbers follow that pathway's proteins.

Parent pathway: Unfolded Protein Response (UPR)

Evidence (PubMed): 18048764, 18038217, 18436705

Steps in order:

Step 1: IRE1 binds IRE1 forming dimer
Reaction: 2 Ire1 -> IRE1 dimer
Takes place in: endoplasmic reticulum membrane
Where:
  IRE1 dimer = complex of 2 Ire1
Evidence (PubMed): 16365312, 16973740, 18191223, 11897784, 11069889, 10835430
Followed by: step 2

Step 2: IRE1 dimer autophosphorylates
Reaction: 2 ATP [cytosol] + IRE1 dimer [endoplasmic reticulum membrane] -> p-S724-IRE1 dimer [endoplasmic reticulum membrane] + 2 ADP [cytosol]
Catalyst: IRE1 dimer [endoplasmic reticulum membrane], protein serine/threonine kinase activity (EC 2.7.11.-)
Where:
  p-S724-IRE1 dimer = complex of 2 phospho-Ire1
  phospho-Ire1: with O-phospho-L-serine at 724
Evidence (PubMed): 16973740, 9637683, 11069889

Genes (1): Ire1